D-ribose degradation in Edwardsiella tarda FL6-60

Class: Carbohydrate metabolism. Proteins placed by automatic annotation (unreviewed entries).

Sub-pathway: D-ribose 5-phosphate from beta-D-ribopyranose
Step 1 of 2: D-ribose pyranase (EC 5.4.99.62). Genes: rbsD (ETAF_3177, A0A0H3DX88)
  beta-D-ribopyranose = beta-D-ribofuranose [RHEA:25432]
Step 2 of 2: ribokinase (EC 2.7.1.15). Genes: rbsK (ETAF_3173, A0A0H3DXK0)
  D-ribose + ATP = D-ribose 5-phosphate + ADP + H(+) [RHEA:13697]

Not placed at a step:
Member: deoxyribokinase (EC 2.7.1.229). Genes: deoK (ETAF_1787, A0A0H3DR83)
  2-deoxy-D-ribose + ATP = 2-deoxy-D-ribose 5-phosphate + ADP + H(+) [RHEA:30871]
